XMP biosynthesis via salvage pathway in Lujinxingia vulgaris

Class: Purine metabolism. Proteins placed by automatic annotation (unreviewed entries).

Other members. Genes: FRC98_12070 (A0A5C6X499)
